RNA processing > pre-mRNA splicing > U12-type-intron-specific minor spliceosome > splicing factor (RBM48)
Setaria viridis, MapMan bin assignment (PLAZA 5.0)

Identifier: 16.2.4.4
Parent bin: RNA processing > pre-mRNA splicing > U12-type-intron-specific minor spliceosome

Genes assigned to this bin (1):
- LOC117849202 (uncharacterized LOC117849202)
